Ubiquinone and other terpenoid-quinone biosynthesis - Bifidobacterium longum subsp. longum KACC 91563
KEGG pathway blk00130
Organism: Bifidobacterium longum subsp. longum KACC 91563 (Prokaryotes > Bacteria > Actinomycetota > Bifidobacterium)
Projected from a reference pathway through KEGG orthologs, so not all of it need apply to this organism.
Class: Metabolism > Metabolism of cofactors and vitamins

## Reactions
* 1,4-Dihydroxy-2-naphthoate + all-trans-Polyprenyl diphosphate => Demethylmenaquinol. all-trans-Polyprenyl diphosphate + 1,4-Dihydroxy-2-naphthoate <=> Demethylmenaquinol + Diphosphate + CO2 (R10757, EC 2.5.1.74). Catalysed by 1,4-dihydroxy-2-naphthoate polyprenyltransferase: BLNIAS_00390.
